Molybdopterin biosynthesis in Dyadobacter luticola

Class: Cofactor biosynthesis. Proteins placed by automatic annotation (unreviewed entries).

Member: molybdopterin adenylyltransferase (EC 2.7.7.75). Genes: FEN17_20140 (A0A5R9KS25)
  molybdopterin + ATP + H(+) = adenylyl-molybdopterin + diphosphate [RHEA:31331]
Member: molybdopterin molybdotransferase (EC 2.10.1.1). Genes: FEN17_20125 (A0A5R9KRI7)
  adenylyl-molybdopterin + molybdate = Mo-molybdopterin + AMP + H(+) [RHEA:35047]
Member: GTP 3',8-cyclase (EC 4.1.99.22). Genes: moaA (FEN17_20145, A0A5R9KRJ1)
  GTP + AH2 + S-adenosyl-L-methionine = (8S)-3',8-cyclo-7,8-dihydroguanosine 5'-triphosphate + 5'-deoxyadenosine + L-methionine + A + H(+) [RHEA:49576]
